One subsystem of EMBL GEMs Saccharomonospora marina XMU15, a genome-scale metabolic model of Saccharomonospora marina XMU15: 3 reactions and 2 genes.
The model file names no subsystems; reactions are grouped by the subsystem or pathway that their identifiers have in BiGG, VMH, KEGG or MetaCyc, so a group may be only a fragment of its pathway.

reaction | equation | compartment | EC | gene rule | PMID
Dehydrogluconokinase | ATP + 2 H+ + 2-Dehydro-D-gluconate -> ADP + 6-Phospho-2-dehydro-D-gluconate | cytosol | 2.7.1.13 | WP_009155646.1 | -
Phosphogluconate 2 dehydrogenase | Nicotinamide adenine dinucleotide phosphate - reduced + 6-Phospho-2-dehydro-D-gluconate <-> 6-Phospho-D-gluconate + 2 H+ + Nicotinamide adenine dinucleotide phosphate | cytosol | 1.1.1.43 | WP_009153392.1 | -
GADktpp | Flavin adenine dinucleotide oxidized [cytosol] + D-Gluconate [periplasm] <-> Flavin adenine dinucleotide reduced [cytosol] + 2-Dehydro-D-gluconate [periplasm] | several | 1.1.99.3 | - | -

Subsystem: Glycolysis